A KEGG organism pathway
Organism: Streptomyces tabacisoli (Prokaryotes > Bacteria > Actinomycetota > Streptomyces)
Derived from the reference map by orthology, which does not show that the pathway is active here.
Only part of this genome's gene assignments is listed here.

Genes:
  ABII15_17080: 16S ribosomal RNA [K01977]
  rplA (ABII15_22825): large subunit ribosomal protein L1 [K02863]
  rplJ (ABII15_22840): large subunit ribosomal protein L10 [K02864]
  rplK (ABII15_22820): large subunit ribosomal protein L11 [K02867]
  rplN (ABII15_22965): large subunit ribosomal protein L14 [K02874]
  rplO (ABII15_23010): large subunit ribosomal protein L15 [K02876]
  rplP (ABII15_22950): large subunit ribosomal protein L16 [K02878]
  rplQ (ABII15_23055): large subunit ribosomal protein L17 [K02879]
  rplR (ABII15_22995): large subunit ribosomal protein L18 [K02881]
  rplT (ABII15_07310): large subunit ribosomal protein L20 [K02887]
  rplU (ABII15_13380): large subunit ribosomal protein L21 [K02888]
  rplV (ABII15_22940): large subunit ribosomal protein L22 [K02890]
  rplW (ABII15_22925): large subunit ribosomal protein L23 [K02892]
  rplX (ABII15_22970): large subunit ribosomal protein L24 [K02895]
  rpmA (ABII15_13375): large subunit ribosomal protein L27 [K02899]
  rpmB (ABII15_17835): large subunit ribosomal protein L28 [K02902]
  rpmB (ABII15_27485): large subunit ribosomal protein L28 [K02902]
  rpmC (ABII15_22955): large subunit ribosomal protein L29 [K02904]
  rplC (ABII15_22915): large subunit ribosomal protein L3 [K02906]
  rpmD (ABII15_23005): large subunit ribosomal protein L30 [K02907]
  rpmE (ABII15_26160): 50S ribosomal protein L31 [K02909]
  rpmF (ABII15_27530): large subunit ribosomal protein L32 [K02911]
  rpmG (ABII15_17475): large subunit ribosomal protein L33 [K02913]
  rpmG (ABII15_22750): large subunit ribosomal protein L33 [K02913]
  rpmH (ABII15_19205): large subunit ribosomal protein L34 [K02914]
  rpmI (ABII15_07315): large subunit ribosomal protein L35 [K02916]
  rpmJ (ABII15_23035): large subunit ribosomal protein L36 [K02919]
  rplE (ABII15_22975): large subunit ribosomal protein L5 [K02931]
  rplL (ABII15_22845): large subunit ribosomal protein L7/L12 [K02935]
  rplI (ABII15_19345): large subunit ribosomal protein L9 [K02939]
  rpsA (ABII15_10095): small subunit ribosomal protein S1 [K02945]
  rpsK (ABII15_23045): small subunit ribosomal protein S11 [K02948]
  rpsL (ABII15_22865): small subunit ribosomal protein S12 [K02950]
  rpsM (ABII15_23040): small subunit ribosomal protein S13 [K02952]
  rpsO (ABII15_28410): small subunit ribosomal protein S15 [K02956]
  rpsP (ABII15_27640): small subunit ribosomal protein S16 [K02959]
  rpsQ (ABII15_22960): small subunit ribosomal protein S17 [K02961]
  rpsR (ABII15_19340): small subunit ribosomal protein S18 [K02963]
  rpsS (ABII15_22935): small subunit ribosomal protein S19 [K02965]
  rpsB (ABII15_27725): small subunit ribosomal protein S2 [K02967]
  rpsC (ABII15_22945): small subunit ribosomal protein S3 [K02982]
  rpsD (ABII15_06710): small subunit ribosomal protein S4 [K02986]
  rpsE (ABII15_23000): small subunit ribosomal protein S5 [K02988]
  rpsF (ABII15_19330): small subunit ribosomal protein S6 [K02990]
  rpsG (ABII15_22870): small subunit ribosomal protein S7 [K02992]
  rpsH (ABII15_22985): small subunit ribosomal protein S8 [K02994]
  rpsI (ABII15_23090): small subunit ribosomal protein S9 [K02996]

The pathway described above: Ribosome - Streptomyces tabacisoli
KEGG pathway stac03010
Class: Genetic Information Processing > Translation
